Peptidoglycan biosynthesis I

Organism: Selaginella moellendorffii
Source: Plant Reactome R-SMO-1119436

Inferred computationally, by protein orthology, from the curated rice pathway; names of forms and residue numbers follow that pathway's proteins.

Part of: Carbohydrate metabolism

Steps, following the curated links (steps without a link are placed after those that make their inputs):

(1) UDP-N-acetylmuramoylalanine--D-glutamate ligase
Reaction: UDP-N-acetylmuramoyl-L-alanine + D-Glu + ATP => UDP-N-acetylmuramoyl-L-alanyl-D-glutamate + Pi + ADP
Location: cytosol
Catalyst: Homologues of Mur ligase family protein (LOC_OS10G40130.1), UDP-N-acetylmuramoylalanine-D-glutamate ligase activity (EC 6.3.2.9)
Where:
  D-Glu = D-glutamic acid
  UDP-N-acetylmuramoyl-L-alanyl-D-glutamate = UDP-N-acetylmuramoyl-L-alanyl-D-glutamic acid
  Homologues of Mur ligase family protein (LOC_OS10G40130.1) = any of LOC9657766, LOC9636988
Next: step 2

(2) UDP-N-acetylmuramoylalanyl-D-glutamate--2,6-diaminopimelate ligase
Reaction: UDP-N-acetylmuramoyl-L-alanyl-D-glutamate + meso-diaminopimelate + ATP => UDP-N-acetylmuramoyl-L-alanyl-D-glutamyl-meso-2,6-diaminoheptanedioate + Pi + ADP
Location: cytosol
Catalyst: Homologues of Mur ligase family protein (LOC_OS10G40130.1), UDP-N-acetylmuramoylalanine-D-glutamate ligase activity (EC 6.3.2.9)
Where:
  meso-diaminopimelate = meso-2,6-diaminopimelic acid
  UDP-N-acetylmuramoyl-L-alanyl-D-glutamyl-meso-2,6-diaminoheptanedioate = UDP-N-acetylmuramoyl-L-alanyl-D-gamma-glutamyl-meso-2,6-diaminoheptanedioic acid
Next: step 4

(3) D-alanine--D-alanine ligase
Reaction: 2 D-Ala [cytosol] + ATP [cytosol] => D-alanyl-D-alanine [cytoplasm] + Pi [cytosol] + ADP [cytosol]
Catalyst: D-alanine--D-alanine ligase [cytosol], D-alanine-D-alanine ligase activity (EC 6.3.2.4)
Where:
  D-Ala = D-alanine
  D-alanine--D-alanine ligase = any of Homologues of phosphoribosylaminoimidazole carboxylase (LOC_OS01G10280.1), Homologues of D-alanine--D-alanine ligase family (LOC_OS07G49110.1)
  Homologues of phosphoribosylaminoimidazole carboxylase (LOC_OS01G10280.1) = any of LOC9655159, LOC9639943, LOC9649089
  Homologues of D-alanine--D-alanine ligase family (LOC_OS07G49110.1) = any of LOC9643966, LOC9628943
Next: step 4

(4) UDP-N-acetylmuramoylalanyl-D-glutamyl-2,6-diaminopimelate--D-alanyl- D-alanine ligase
Reaction: UDP-N-acetylmuramoyl-L-alanyl-D-glutamyl-meso-2,6-diaminoheptanedioate [cytosol] + D-alanyl-D-alanine [cytoplasm] + ATP [cytosol] => a UDP-N-acetylmuramoyl-pentapeptide [cytosol] + Pi [cytosol] + ADP [cytosol]
Catalyst: Homologues of Mur ligase family protein (LOC_OS10G40130.1) [cytosol], UDP-N-acetylmuramoylalanine-D-glutamate ligase activity (EC 6.3.2.9)

(5) UDP-N-acetylglucosamine 1-carboxyvinyltransferase
Reaction: UDP-GlcNAc + PEP => UDP-GlcNAc-enolpyruvate + Pi
Location: cytosol
Catalyst: Homologues of UDP-N-acetylglucosamine transferase subunit ALG13 (LOC_OS02G26814.1), UDP-N-acetylglucosamine 1-carboxyvinyltransferase activity (EC 2.5.1.7)
Where:
  UDP-GlcNAc = UDP-N-acetyl-alpha-D-glucosamine(2-)
  PEP = phosphonatoenolpyruvate
  UDP-GlcNAc-enolpyruvate = UDP-N-acetyl-3-O-(1-carboxyvinyl)-D-glucosamine
  Homologues of UDP-N-acetylglucosamine transferase subunit ALG13 (LOC_OS02G26814.1) = any of LOC9651363, LOC9639050

Participating genes (9): LOC9628943, LOC9636988, LOC9639050, LOC9639943, LOC9643966, LOC9649089, LOC9651363, LOC9655159, LOC9657766